# X-linked Spondyloepimetaphyseal Dysplasia with Hypomyelinating Leukodystrophy

Organism: Mus musculus
Source: Rat Genome Database disease ontology annotations
Evidence codes: ISO sequence orthology

Genes annotated directly (1):
- Aifm1 (apoptosis-inducing factor, mitochondrion-associated 1): ISO from OMIM

Identifier: DOID:9000068
Synonyms: leukoencephalopathy with metaphyseal chondrodysplasia; LKMCD; SEMDHL; Sketetal dysplasia, coarse facies, mental retardation; SPONDYLOEPIMETAPHYSEAL DYSPLASIA, BIEGANSKI TYPE; Spondyloepimetaphyseal dysplasia X-linked with mental deterioration
Parent terms: is a X-linked spondyloepimetaphyseal dysplasia; is a intellectual disability; is a Leukoencephalopathies
